# Nutrient uptake > sulfur assimilation > sulfite detoxification

Organism: Cucumis sativus L.
Source: MapMan bin assignment (PLAZA 5.0)

Nutrient uptake > sulfur assimilation > sulfite detoxification > sulfite oxidase (2):
CsaV3_1G013880 CsaV3_2G034140

Identifier: 25.2.2
Parent bin: Nutrient uptake > sulfur assimilation
Child terms with annotated genes: Nutrient uptake > sulfur assimilation > sulfite detoxification > sulfite oxidase (2)
